Organism: Chitinimonas arctica R3-44, genome GCF_007431345.1 (Betaproteobacteria); 10 of 12 orthologous groups of one pathway present.

- MetL1, Aspartate kinase (COG0527; EC 2.7.2.4): FNU76_RS01950 (WP_143856136.1, 408 aa)
- Asd, Aspartate-semialdehyde dehydrogenase (COG0136; EC 1.2.1.11): FNU76_RS01280 (WP_143856018.1, 369 aa)
- DapA, 4-hydroxy-tetrahydrodipicolinate synthase (COG0329; EC 4.3.3.7): FNU76_RS09195 (WP_144277923.1, 297 aa), FNU76_RS18370 (WP_144279539.1, 292 aa)
- DapB, 4-hydroxy-tetrahydrodipicolinate reductase (COG0289; EC 1.17.1.8): FNU76_RS14400 (WP_144278845.1, 269 aa)
- DapD, Tetrahydrodipicolinate N-succinyltransferase (COG2171; EC 2.3.1.117): FNU76_RS04690 (WP_143856629.1, 274 aa)
- DapF, Diaminopimelate epimerase (COG0253; EC 5.1.1.7): FNU76_RS10495 (WP_144278152.1, 277 aa)
- LysA, Diaminopimelate decarboxylase (COG0019; EC 4.1.1.20): FNU76_RS07270 (WP_144277572.1, 378 aa), FNU76_RS16475 (WP_144279198.1, 414 aa)
- ARO8, 2-aminoadipate aminotransferase (COG1167; EC 2.6.1.39): FNU76_RS04935 (WP_143856670.1, 476 aa), FNU76_RS05380 (WP_179958360.1, 490 aa), FNU76_RS07015 (WP_144277524.1, 494 aa), FNU76_RS07700 (WP_144277652.1, 482 aa), FNU76_RS12940 (WP_144278586.1, 482 aa), FNU76_RS16010 (WP_144279121.1, 461 aa), FNU76_RS18015 (WP_144279475.1, 405 aa), FNU76_RS19980 (WP_144279835.1, 381 aa)
- LysX, LysW-2-aminoadipate ligase (COG0189; EC 6.3.2.43): FNU76_RS01210 (WP_143856004.1, 587 aa), FNU76_RS03420 (WP_179958329.1, 305 aa), FNU76_RS10710 (WP_144278191.1, 313 aa)
- Lys2b, 2-aminoadipate reductase (COG3320; EC 1.2.1.31): FNU76_RS19970 (WP_144279833.1, 664 aa)
Not found in this genome: AbgB (COG1473), Saccharopine reductase (COG1748)

Pathway or system: Lysine biosynthesis.
